Organism: Spirodela polyrhiza
Source: MapMan bin assignment (PLAZA 5.0)

Core modules (10):
Spipo8G0025300, Spipo4G0047100, Spipo6G0025600, Spipo2G0049100, Spipo9G0059600, Spipo4G0051800, Spipo9G0043900, Spipo16G0041000, Spipo5G0014800, Spipo2G0103300

BAF-type modules (6):
Spipo14G0048600, Spipo1G0055900, Spipo24G0020100, Spipo4G0057300, Spipo4G0057400, Spipo5G0018300

Plant-specific components (7):
Spipo24G0010600, Spipo9G0002900, Spipo2G0087100, Spipo27G0017200, Spipo16G0048800, Spipo14G0002600, Spipo1G0083000

MapMan bin: Chromatin organisation > nucleosome remodeling > SWI/SNF chromatin remodeling complexes
Identifier: 12.4.1
Parent bin: Chromatin organisation > nucleosome remodeling
Child terms with annotated genes: Chromatin organisation > nucleosome remodeling > SWI/SNF chromatin remodeling complexes > core modules (10); Chromatin organisation > nucleosome remodeling > SWI/SNF chromatin remodeling complexes > BAF-type modules (6); Chromatin organisation > nucleosome remodeling > SWI/SNF chromatin remodeling complexes > plant-specific components (7)
